3-deoxy-D-manno-octulosonate biosynthesis in Marinobacter profundi

Class: Carbohydrate biosynthesis. Proteins placed by automatic annotation (unreviewed entries).

Sub-pathway: 3-deoxy-D-manno-octulosonate from D-ribulose 5-phosphate
Step 2 of 3: 3-deoxy-8-phosphooctulonate synthase (EC 2.5.1.55). Genes: kdsA (CLH61_01145, A0A2G1UQ40)
  D-arabinose 5-phosphate + phosphoenolpyruvate + H2O = 3-deoxy-alpha-D-manno-2-octulosonate-8-phosphate + phosphate [RHEA:14053]
